Organism: Pontibacter oryzae. Proteins placed by automatic annotation (unreviewed entries).

Sub-pathway: protein N(6)-(lipoyl)lysine from octanoyl-[acyl-carrier-protein]
Step 1 of 2: lipoyl(octanoyl) transferase (EC 2.3.1.181). Genes: lipB (D1627_10190, A0A399S6N3)
  octanoyl-[ACP] + L-lysyl-[protein] = N(6)-octanoyl-L-lysyl-[protein] + holo-[ACP] + H(+) [RHEA:17665]
Step 2 of 2: lipoyl synthase (EC 2.8.1.8). Genes: lipA (D1627_12165, A0A399S1K3)
  [[Fe-S] cluster scaffold protein carrying a second [4Fe-4S](2+) cluster] + N(6)-octanoyl-L-lysyl-[protein] + 2 oxidized [2Fe-2S]-[ferredoxin] + 2 S-adenosyl-L-methionine + 4 H(+) = [[Fe-S] cluster scaffold protein] + N(6)-[(R)-dihydrolipoyl]-L-lysyl-[protein] + 4 Fe(3+) + 2 hydrogen sulfide + 2 5'-deoxyadenosine + 2 L-methionine + 2 reduced [2Fe-2S]-[ferredoxin] [RHEA:16585]

Pathway: protein lipoylation via endogenous pathway (protein modification) in Pontibacter oryzae.
